Mthfd1
Organism: Mus musculus (translated from human by orthology)
Evidence: text mining, prediction, high-throughput screens or automatic expansion of pathway diagrams; not curated as such by hand
Identifier: Q922D8
Protein name: C-1-tetrahydrofolate synthase, cytoplasmic

Text-mined or predicted regulation:
Transcription factors without a cited paper, each regulates transcription of Mthfd1: Cebpa, Ctcf, Ets1, Fos, Foxa1, Foxp1, Gata2, Mitf, Stat1, Tfap2c [PAZAR, DoRothEA confidence D]; E2f1 [ARACNe-GTEx, RegNetwork, TRED, DoRothEA confidence D]; Glyr1 [ReMap, DoRothEA confidence D]